Phenazine biosynthesis - Fibrella sp. ES10-3-2-2
KEGG pathway fib00405
Organism: Fibrella sp. ES10-3-2-2 (Prokaryotes > Bacteria > Bacteroidota > Fibrella)
Derived from the reference map by orthology, which does not show that the pathway is active here.
Class: Metabolism > Biosynthesis of other secondary metabolites

Reactions:
(5S,6S)-6-Amino-5-hydroxycyclohexa-1,3-diene-1-carboxylate <=> (1R,6S)-6-Amino-5-oxocyclohex-2-ene-1-carboxylate (R09707, EC 5.3.3.17). Catalysed by trans-2,3-dihydro-3-hydroxyanthranilate isomerase: A6C57_19240.
Chorismate => Anthranilate. Chorismate + L-Glutamine <=> Anthranilate + Pyruvate + L-Glutamate (R00986, EC 4.1.3.27). Catalysed by anthranilate synthase component I: A6C57_07715; anthranilate synthase component II: A6C57_07710.
